MapMan bin: Chromatin organisation > post-translational histone modification > histone deacetylation > HD1 histone deacetylase family > class-I histone deacetylase activities > HDA9-PWR deacetylation complex > deacetylase component HDA9
Species: Helianthus annuus
Database: MapMan bin assignment (PLAZA 5.0)
Identifier: 12.3.2.1.1.1.1
Parent bin: Chromatin organisation > post-translational histone modification > histone deacetylation > HD1 histone deacetylase family > class-I histone deacetylase activities > HDA9-PWR deacetylation complex

Genes assigned to this bin (2):
- HanXRQChr01g0019731
- HanXRQChr11g0345901
